# Lysine degradation - Dreissena polymorpha (zebra mussel)
KEGG pathway dpol00310
Organism: Dreissena polymorpha (zebra mussel) (Eukaryotes > Animals > other Protostomes > Mollusks)
The steps and any description are KEGG's general ones. This genome's genes are matched to them by orthology.
Class: Metabolism > Amino acid metabolism

[Lysine degradation, lysine => saccharopine => acetoacetyl-CoA (module M00032, complete in this genome)]
1. L-Lysine => N6-(L-1,3-Dicarboxypropyl)-L-lysine. N6-(L-1,3-Dicarboxypropyl)-L-lysine + NADP+ + H2O <=> L-Lysine + 2-Oxoglutarate + NADPH + H+ (R00716, EC 1.5.1.8). Catalysed by alpha-aminoadipic semialdehyde synthase: 127867537, 127858137.
2. N6-(L-1,3-Dicarboxypropyl)-L-lysine <=> L-2-Aminoadipate 6-semialdehyde. N6-(L-1,3-Dicarboxypropyl)-L-lysine + NAD+ + H2O <=> L-Glutamate + L-2-Aminoadipate 6-semialdehyde + NADH + H+ (R02313, EC 1.5.1.9). Catalysed by alpha-aminoadipic semialdehyde synthase: 127867537, 127858137.
3. L-2-Aminoadipate 6-semialdehyde => L-2-Aminoadipate. L-2-Aminoadipate 6-semialdehyde + NAD+ + H2O <=> L-2-Aminoadipate + NADH + H+ (R03102, EC 1.2.1.31). Catalysed by aldehyde dehydrogenase family 7 member A1: 127880145. Alternatively: L-2-Aminoadipate 6-semialdehyde + NADP+ + H2O <=> L-2-Aminoadipate + NADPH + H+ (R03103, EC 1.2.1.31). Catalysed by aldehyde dehydrogenase family 7 member A1: 127880145.
4. L-2-Aminoadipate <=> 2-Oxoadipate. L-2-Aminoadipate + 2-Oxoglutarate <=> 2-Oxoadipate + L-Glutamate (R01939, EC 2.6.1.39). Catalysed by kynurenine/2-aminoadipate aminotransferase: 127832387, 127861392.
5. 2-Oxoadipate + Enzyme N6-(lipoyl)lysine => [Dihydrolipoyllysine-residue succinyltransferase] S-glutaryldihydrolipoyllysine. 2-Oxoadipate + Enzyme N6-(lipoyl)lysine <=> [Dihydrolipoyllysine-residue succinyltransferase] S-glutaryldihydrolipoyllysine + CO2 (R01940, EC 1.2.4.-). Catalysed by 2-oxoadipate dehydrogenase E1 component: 127875318. Alternatively: 2-Oxoadipate + Thiamin diphosphate <=> 4-Carboxy-1-hydroxybutyryl-ThPP + CO2 (R13166, EC 1.2.4.-). Catalysed by 2-oxoadipate dehydrogenase E1 component: 127875318. Then: 4-Carboxy-1-hydroxybutyryl-ThPP + Enzyme N6-(lipoyl)lysine <=> [Dihydrolipoyllysine-residue succinyltransferase] S-glutaryldihydrolipoyllysine + Thiamin diphosphate (R13167, EC 1.2.4.-). Catalysed by 2-oxoadipate dehydrogenase E1 component: 127875318.
6. [Dihydrolipoyllysine-residue succinyltransferase] S-glutaryldihydrolipoyllysine => Glutaryl-CoA. Glutaryl-CoA + Enzyme N6-(dihydrolipoyl)lysine <=> CoA + [Dihydrolipoyllysine-residue succinyltransferase] S-glutaryldihydrolipoyllysine (R02571, EC 2.3.1.61). Catalysed by 2-oxoglutarate dehydrogenase E2 component (dihydrolipoamide succinyltransferase): 127871649, 127871711, 127872649.
Alternative to steps 5-6: 2-Oxoadipate => Glutaryl-CoA. 2-Oxoadipate + CoA + NAD+ <=> Glutaryl-CoA + CO2 + NADH + H+ (R01933, EC 1.2.1.-). Catalysed by dihydrolipoyl dehydrogenase: 127881531; 2-oxoglutarate dehydrogenase E2 component (dihydrolipoamide succinyltransferase): 127871649, 127871711, 127872649; 2-oxoadipate dehydrogenase E1 component: 127875318.
7. New starting compound: Enzyme N6-(dihydrolipoyl)lysine => Enzyme N6-(lipoyl)lysine. Enzyme N6-(dihydrolipoyl)lysine + NAD+ <=> Enzyme N6-(lipoyl)lysine + NADH + H+ (R07618, EC 1.8.1.4). Catalysed by dihydrolipoyl dehydrogenase: 127881531.
8. From the product of step 6: Glutaryl-CoA => Crotonoyl-CoA. Glutaryl-CoA + Electron-transferring flavoprotein <=> Crotonoyl-CoA + Reduced electron-transferring flavoprotein + CO2 (R02488, EC 1.3.8.6). Catalysed by glutaryl-CoA dehydrogenase: 127843824.
9. Crotonoyl-CoA => (S)-3-Hydroxybutanoyl-CoA. (S)-3-Hydroxybutanoyl-CoA <=> Crotonoyl-CoA + H2O (R03026, EC 4.2.1.17). Catalysed by enoyl-CoA hydratase: 127863744, 127864102; enoyl-CoA hydratase / 3-hydroxyacyl-CoA dehydrogenase / 3,2-trans-enoyl-CoA isomerase: 127839426; enoyl-CoA hydratase / long-chain 3-hydroxyacyl-CoA dehydrogenase: 127861852, 127862733.
10. (S)-3-Hydroxybutanoyl-CoA <=> Acetoacetyl-CoA. (S)-3-Hydroxybutanoyl-CoA + NAD+ <=> Acetoacetyl-CoA + NADH + H+ (R01975, EC 1.1.1.35). Catalysed by 3-hydroxyacyl-CoA dehydrogenase: 127868785; enoyl-CoA hydratase / 3-hydroxyacyl-CoA dehydrogenase / 3,2-trans-enoyl-CoA isomerase: 127839426.

[Further reactions]
Acetoacetyl-CoA => Acetyl-CoA. 2 Acetyl-CoA <=> CoA + Acetoacetyl-CoA (R00238, EC 2.3.1.9). Catalysed by acetyl-CoA C-acetyltransferase: 127850710, 127853282, 127853283.
L-Pipecolate => (S)-2,3,4,5-Tetrahydropyridine-2-carboxylate. L-Pipecolate + Oxygen <=> (S)-2,3,4,5-Tetrahydropyridine-2-carboxylate + Hydrogen peroxide (R02204, EC 1.5.3.7). Catalysed by sarcosine oxidase / L-pipecolate oxidase: 127863154, 127861796.
Protein lysine => Procollagen 5-hydroxy-L-lysine. Protein lysine + 2-Oxoglutarate + Oxygen <=> Procollagen 5-hydroxy-L-lysine + Succinate + CO2 (R03376, EC 1.14.11.4). Catalysed by lysyl hydroxylase/galactosyltransferase/glucosyltransferase: 127832507.
Procollagen 5-hydroxy-L-lysine => 5-(D-Galactosyloxy)-L-lysine-procollagen. UDP-alpha-D-galactose + Procollagen 5-hydroxy-L-lysine <=> UDP + 5-(D-Galactosyloxy)-L-lysine-procollagen (R03380, EC 2.4.1.50). Catalysed by collagen beta-1,O-galactosyltransferase: 127838066; lysyl hydroxylase/galactosyltransferase/glucosyltransferase: 127832507.
L-Hydroxylysine => 5-Phosphooxy-L-lysine. GTP + L-Hydroxylysine <=> GDP + 5-Phosphooxy-L-lysine (R03378, EC 2.7.1.81). Catalysed by hydroxylysine kinase: 127835599, 127840957, 127842743.
Protein lysine => Protein N6-methyl-L-lysine. Protein lysine + S-Adenosyl-L-methionine <=> Protein N6-methyl-L-lysine + S-Adenosyl-L-homocysteine (R03875, EC 2.1.1.354, 2.1.1.355, 2.1.1.356, 2.1.1.357, 2.1.1.361, 2.1.1.367, 2.1.1.60). Catalysed by [histone H3]-lysine9 N-methyltransferase (ecotropic virus integration site 1 protein): 127842887; [histone H3]-lysine9 N-trimethyltransferase SUV39H: 127877410; [histone H3]-lysine36 N-dimethyltransferase NSD2: 127841333; [histone H3]-lysine4/36 N-trimethyltransferase SMYD: 127858320, 127858630; [histone H4]-lysine20 N-methyltransferase SETD8: 127870116; [histone H3]-lysine27 N-trimethyltransferase EZH2: 127877252; calmodulin-lysine N-methyltransferase: 127871375; [histone H3]-lysine4 N-trimethyltransferase PRDM7/9: 127847563, 127832428, 127842545, 127862362.
Protein N6-methyl-L-lysine => Protein N6,N6-dimethyl-L-lysine. S-Adenosyl-L-methionine + Protein N6-methyl-L-lysine <=> S-Adenosyl-L-homocysteine + Protein N6,N6-dimethyl-L-lysine (R04866, EC 2.1.1.354, 2.1.1.355, 2.1.1.356, 2.1.1.357, 2.1.1.362, 2.1.1.60). Catalysed by [histone H3]-lysine9 N-trimethyltransferase SUV39H: 127877410; [histone H3]-lysine36 N-dimethyltransferase NSD2: 127841333; [histone H3]-lysine4/36 N-trimethyltransferase SMYD: 127858320, 127858630; [histone H4]-N-methyl-L-lysine20 N-methyltransferase: 127847528; [histone H3]-lysine27 N-trimethyltransferase EZH2: 127877252; calmodulin-lysine N-methyltransferase: 127871375; [histone H3]-lysine4 N-trimethyltransferase PRDM7/9: 127847563, 127832428, 127842545, 127862362.
Protein N6,N6-dimethyl-L-lysine => Protein N6,N6,N6-trimethyl-L-lysine. S-Adenosyl-L-methionine + Protein N6,N6-dimethyl-L-lysine <=> S-Adenosyl-L-homocysteine + Protein N6,N6,N6-trimethyl-L-lysine (R04867, EC 2.1.1.354, 2.1.1.355, 2.1.1.356, 2.1.1.60). Catalysed by [histone H3]-lysine9 N-trimethyltransferase SUV39H: 127877410; [histone H3]-lysine36 N-dimethyltransferase NSD2: 127841333; [histone H3]-lysine4/36 N-trimethyltransferase SMYD: 127858320, 127858630; [histone H3]-lysine27 N-trimethyltransferase EZH2: 127877252; calmodulin-lysine N-methyltransferase: 127871375; [histone H3]-lysine4 N-trimethyltransferase PRDM7/9: 127847563, 127832428, 127842545, 127862362.
4-Trimethylammoniobutanal => 4-Trimethylammoniobutanoate. 4-Trimethylammoniobutanal + NAD+ + H2O <=> 4-Trimethylammoniobutanoate + NADH + H+ (R03283, EC 1.2.1.3, 1.2.1.47). Catalysed by aldehyde dehydrogenase (NAD+): 127845412, 127853030, 127853031, 127833728, 127877051; aldehyde dehydrogenase family 9 member A1: 127877684; aldehyde dehydrogenase family 7 member A1: 127880145.

[Modules complete in this genome]
Lysine degradation, lysine => saccharopine => acetoacetyl-CoA (M00032)
